Organism: Solanum pennellii
Source: SpennelliiCyc enzyme list, placed on PMN pathways by enzyme name (computationally predicted pathway/genome database)

Reactions in order:
1. UDP-β-L-rhamnose + pelargonidin-3-O-β-D-glucoside => pelargonidin-3-O-rutinoside + UDP + H+ (EC 2.4.1.-)
   no enzyme is linked to this step in the database
2. UDP-α-D-glucose + pelargonidin-3-O-rutinoside => pelargonidin-3-O-rutinoside-5-O-β-D-glucoside + UDP + H+ (EC 2.4.1.116)
   no enzyme is linked to this step in the database
3. pelargonidin-3-O-β-D-glucoside + UDP-α-D-glucose => pelargonidin-3,5-di-O-β-D-glucoside + UDP (EC 2.4.1)
   no enzyme is linked to this step in the database
4. pelargonidin-3-O-β-D-glucoside + malonyl-CoA => pelargonidin-3-O-(6-O-malonyl-β-D-glucoside) + coenzyme A (EC 2.3.1.171)
   no enzyme is linked to this step in the database
5. pelargonidin-3-O-β-D-glucoside + (E)-caffeoyl-CoA => pelargonidin 3-O-β-D-caffeoylglucoside + pelargonidin 3-O-β-D-caffeoylglucoside + coenzyme A (EC 2.3.1)
   no enzyme is linked to this step in the database
6. (E)-4-coumaroyl-CoA + pelargonidin-3-O-β-D-glucoside => pelargonidin 3-O-β-D-p-coumaroylglucoside + coenzyme A (EC 2.3.1.-)
   enzyme: anthocyanidin 3-O-glucoside 6''-O-acyltransferase, encoded by Sopen07g002780, Sopen07g008640, Sopen12g030170, Sopen12g030260, Sopen01g048050, Sopen07g025680, Sopen12g032600, Sopen12g032620, Sopen01g003820, Sopen12g001400, Sopen12g001420, Sopen12g001430, Sopen12g006340

Genes (13): Sopen07g002780, Sopen07g008640, Sopen12g030170, Sopen12g030260, Sopen01g048050, Sopen07g025680, Sopen12g032600, Sopen12g032620, Sopen01g003820, Sopen12g001400, Sopen12g001420, Sopen12g001430, Sopen12g006340

The pathway described above is: pelargonidin conjugates biosynthesis

Identifier: PWY-5139
Pathway class: Anthocyanin Biosynthesis
Part of: superpathway of anthocyanin biosynthesis (from pelargonidin 3-O-glucoside)
Linked pathways: pelargonidin-3,5-di-O-β-D-glucoside -> salvianin biosynthesis
Expected taxonomic range: Magnoliopsida
Expected taxonomic range: Magnoliopsida
References: PMID 10066805, 10845463, 12481098, 11905966, 751641, 680134

Summary (from the reference record of this pathway):
General background: Anthocyanins are produced in two distinguished sets of reactions, the first one (early-stage) leading to the first stable anthocyanidin, i.e. anthocyanidin-3-O-glucosides (anthocyanin biosynthesis) and the second one (late-stage) comprising further modification of those compounds such as glycosylation, acylation and methylation (this pathway). These late-stage reactions are concerned with fine adjustment for a variety of floral color which is diverse and less understood than the steps involved in the early-stage reactions [PMID 10066805] [PMID 10845463]. The decoration of pelargonidin (this pathway) is typical for a variety of plants such as Perilla frutescens, Verbena hybrida, Silene dioica [PMID 10066805] and Dahlia variabilis [PMID 12481098]. Many of the above mentioned plants are characterized by anthocyanins that are intermediately 5-O-glucosylated. About the pathway: All the modifications of the anthocyanidin-3-O-glucosides contribute to the stability of the anthocyanins and/or the refinement of the colors which appear in flowers and fruits. The 5-O-glucosylation of anthocyanidin-3-O-glucosides, catalyzed by the anthocyanin 5-O-glucosyltransferase (5-GT) does not significantly change the color of anthocyanins but is important for further modification of anthocyanin molecules [PMID 11905966] [PMID 10066805]. It has been discussed that these modifications increase the stability and color variation towards purple hues by inter- and intramolecular stacking of the anthocyanins with polyphenols. A significant contribution to intensification of color and color shift towards blue is accomplished by aromatic acylation with hydroxycinnamic acids of the anthocyanin molecules due to a bathochromic shift. The enzyme catalyzing this step, anthocyanin 3-O-glucoside-6"-O-acyltransferase has been characterized in Perilla frutescens [PMID 10845463]. The exact metabolic succession of aromatic acylation (C-ring 3-position, A-ring 5-position) of the anthocyanin glucosides (mono-, diglucoside) is not known and may depend on the species involved (compare salvianin biosynthesis and gentiodelphin biosynthesis). The other type of acylation that commonly contributes to furnish anthocyanins and many other secondary metabolites, i.e. aliphatic acylation, such as malonylation is thought to enhance pigment solubility in water, protect the anthocyanins from enzymatic degradation and facilitates the uptake of anthocyanins into vacuoles. The malonylation of anthocyanins, for instance catalyzed by the anthocyanidin 3-O-glucoside-6"-O-malonyltransferase [PMID 12481098] generally occurs under strict regiocontrol during the late stage of their biosynthesis. Other modifications of the anthocyanins involve further glycosylations catalyzed by anthocyanidin 3-O-glucoside-6"-O-rhamnosyltransferase and anthocyanidin 3-O-rutinoside-5-O-glucosyltransferase [PMID 751641]. Rhamnosylation appears to be a frequent step altering the structure of compounds and the nucleoside has been shown to be produced in plants, e.g. in red campion [PMID 680134].
